Peptidoglycan biosynthesis - Gilliamella apicola
KEGG pathway gap00550
Organism: Gilliamella apicola (Prokaryotes > Bacteria > other Gammaproteobacteria > Gilliamella)
Derived from the reference map by orthology, which does not show that the pathway is active here.
Class: Metabolism > Glycan biosynthesis and metabolism

Peptidoglycan is a macromolecule made of long aminosugar strands cross-linked by short peptides. It forms the cell wall in bacteria surrounding the cytoplasmic membrane. The glycan strands are typically comprised of repeating N-acetylglucosamine (GlcNAc) and N-acetylmuramic acid (MurNAc) disaccharides. Each MurNAc is linked to a peptide of three to five amino acid residues. Disaccharide subunits are first assembled on the cytoplasmic side of the bacterial membrane on a polyisoprenoid anchor (lipid I and II). Polymerization of disaccharide subunits by transglycosylases and cross-linking of glycan strands by transpeptidases occur on the other side of the membrane. Bacterial cell wall biosynthesis inhibitors form a major class of antibiotics.

Reactions:
- UDP-N-acetyl-alpha-D-glucosamine => UDP-N-acetyl-3-(1-carboxyvinyl)-D-glucosamine. Phosphoenolpyruvate + UDP-N-acetyl-alpha-D-glucosamine <=> UDP-N-acetyl-3-(1-carboxyvinyl)-D-glucosamine + Orthophosphate (R00660, EC 2.5.1.7). Catalysed by UDP-N-acetylglucosamine 1-carboxyvinyltransferase: GAPWK_0271.
- UDP-N-acetyl-3-(1-carboxyvinyl)-D-glucosamine => UDP-N-acetylmuramate. UDP-N-acetylmuramate + NAD+ <=> UDP-N-acetyl-3-(1-carboxyvinyl)-D-glucosamine + NADH + H+ (R03191, EC 1.3.1.98). Catalysed by UDP-N-acetylmuramate dehydrogenase: GAPWK_1876.
- UDP-N-acetylmuramate => UDP-N-acetylmuramoyl-L-alanine. ATP + UDP-N-acetylmuramate + L-Alanine <=> ADP + Orthophosphate + UDP-N-acetylmuramoyl-L-alanine (R03193, EC 6.3.2.8). Catalysed by UDP-N-acetylmuramate--alanine ligase: GAPWK_0497.
- UDP-N-acetylmuramoyl-L-alanine => UDP-N-acetylmuramoyl-L-alanyl-D-glutamate. ATP + UDP-N-acetylmuramoyl-L-alanine + D-Glutamate <=> ADP + Orthophosphate + UDP-N-acetylmuramoyl-L-alanyl-D-glutamate (R02783, EC 6.3.2.9). Catalysed by UDP-N-acetylmuramoylalanine--D-glutamate ligase: GAPWK_0494.
- UDP-N-acetylmuramoyl-L-alanyl-gamma-D-glutamyl-L-lysine + D-Alanyl-D-alanine => UDPMurNAc(oyl-L-Ala-D-gamma-Glu-L-Lys-D-Ala-D-Ala). ATP + UDP-N-acetylmuramoyl-L-alanyl-gamma-D-glutamyl-L-lysine + D-Alanyl-D-alanine <=> ADP + Orthophosphate + UDPMurNAc(oyl-L-Ala-D-gamma-Glu-L-Lys-D-Ala-D-Ala) (R04573, EC 6.3.2.10). Catalysed by UDP-N-acetylmuramoyl-tripeptide--D-alanyl-D-alanine ligase: GAPWK_0492.
- UDPMurNAc(oyl-L-Ala-D-gamma-Glu-L-Lys-D-Ala-D-Ala) + di-trans,poly-cis-Undecaprenyl phosphate => MurAc(oyl-L-Ala-D-gamma-Glu-L-Lys-D-Ala-D-Ala)-diphospho-undecaprenol. UDPMurNAc(oyl-L-Ala-D-gamma-Glu-L-Lys-D-Ala-D-Ala) + di-trans,poly-cis-Undecaprenyl phosphate <=> UMP + MurAc(oyl-L-Ala-D-gamma-Glu-L-Lys-D-Ala-D-Ala)-diphospho-undecaprenol (R05629, EC 2.7.8.13). Catalysed by phospho-N-acetylmuramoyl-pentapeptide-transferase: GAPWK_0493.
- MurAc(oyl-L-Ala-D-gamma-Glu-L-Lys-D-Ala-D-Ala)-diphospho-undecaprenol => Undecaprenyl-diphospho-N-acetylmuramoyl-(N-acetylglucosamine)-L-alanyl-gamma-D-glutamyl-L-lysyl-D-alanyl-D-alanine. MurAc(oyl-L-Ala-D-gamma-Glu-L-Lys-D-Ala-D-Ala)-diphospho-undecaprenol + UDP-N-acetyl-alpha-D-glucosamine <=> Undecaprenyl-diphospho-N-acetylmuramoyl-(N-acetylglucosamine)-L-alanyl-gamma-D-glutamyl-L-lysyl-D-alanyl-D-alanine + UDP (R05662, EC 2.4.1.227). Catalysed by UDP-N-acetylglucosamine--N-acetylmuramyl-(pentapeptide) pyrophosphoryl-undecaprenol N-acetylglucosamine transferase: GAPWK_0496.
- UDP-N-acetylmuramoyl-L-alanyl-D-glutamate => UDP-N-acetylmuramoyl-L-alanyl-gamma-D-glutamyl-meso-2,6-diaminopimelate. ATP + UDP-N-acetylmuramoyl-L-alanyl-D-glutamate + meso-2,6-Diaminoheptanedioate <=> ADP + Orthophosphate + UDP-N-acetylmuramoyl-L-alanyl-gamma-D-glutamyl-meso-2,6-diaminopimelate (R02788, EC 6.3.2.13). Catalysed by UDP-N-acetylmuramoyl-L-alanyl-D-glutamate--2,6-diaminopimelate ligase: GAPWK_0491.
- UDP-N-acetylmuramoyl-L-alanyl-gamma-D-glutamyl-meso-2,6-diaminopimelate + D-Alanyl-D-alanine => UDP-N-acetylmuramoyl-L-alanyl-D-glutamyl-6-carboxy-L-lysyl-D-alanyl-D-alanine. ATP + UDP-N-acetylmuramoyl-L-alanyl-gamma-D-glutamyl-meso-2,6-diaminopimelate + D-Alanyl-D-alanine <=> ADP + Orthophosphate + UDP-N-acetylmuramoyl-L-alanyl-D-glutamyl-6-carboxy-L-lysyl-D-alanyl-D-alanine (R04617, EC 6.3.2.10). Catalysed by UDP-N-acetylmuramoyl-tripeptide--D-alanyl-D-alanine ligase: GAPWK_0492.
- UDP-N-acetylmuramoyl-L-alanyl-D-glutamyl-6-carboxy-L-lysyl-D-alanyl-D-alanine + di-trans,poly-cis-Undecaprenyl phosphate => Undecaprenyl-diphospho-N-acetylmuramoyl-L-alanyl-D-glutamyl-meso-2,6-diaminopimeloyl-D-alanyl-D-alanine. UDP-N-acetylmuramoyl-L-alanyl-D-glutamyl-6-carboxy-L-lysyl-D-alanyl-D-alanine + di-trans,poly-cis-Undecaprenyl phosphate <=> UMP + Undecaprenyl-diphospho-N-acetylmuramoyl-L-alanyl-D-glutamyl-meso-2,6-diaminopimeloyl-D-alanyl-D-alanine (R05630, EC 2.7.8.13). Catalysed by phospho-N-acetylmuramoyl-pentapeptide-transferase: GAPWK_0493.
- Undecaprenyl-diphospho-N-acetylmuramoyl-L-alanyl-D-glutamyl-meso-2,6-diaminopimeloyl-D-alanyl-D-alanine => Undecaprenyl-diphospho-N-acetylmuramoyl-(N-acetylglucosamine)-L-alanyl-D-glutamyl-meso-2,6-diaminopimeloyl-D-alanyl-D-alanine. Undecaprenyl-diphospho-N-acetylmuramoyl-L-alanyl-D-glutamyl-meso-2,6-diaminopimeloyl-D-alanyl-D-alanine + UDP-N-acetyl-alpha-D-glucosamine <=> Undecaprenyl-diphospho-N-acetylmuramoyl-(N-acetylglucosamine)-L-alanyl-D-glutamyl-meso-2,6-diaminopimeloyl-D-alanyl-D-alanine + UDP (R05032, EC 2.4.1.227). Catalysed by UDP-N-acetylglucosamine--N-acetylmuramyl-(pentapeptide) pyrophosphoryl-undecaprenol N-acetylglucosamine transferase: GAPWK_0496.
- UDP-N-acetyl-3-(1-carboxyvinyl)-D-glucosamine => UDP-N-acetylmuramate. UDP-N-acetylmuramate + NADP+ <=> UDP-N-acetyl-3-(1-carboxyvinyl)-D-glucosamine + NADPH + H+ (R03192, EC 1.3.1.98). Catalysed by UDP-N-acetylmuramate dehydrogenase: GAPWK_1876.
- D-Alanine <=> D-Alanyl-D-alanine. ATP + 2 D-Alanine <=> ADP + Orthophosphate + D-Alanyl-D-alanine (R01150, EC 6.3.2.4). Catalysed by D-alanine-D-alanine ligase: GAPWK_0498.
- trans,trans-Farnesyl diphosphate => di-trans,poly-cis-Undecaprenyl diphosphate. trans,trans-Farnesyl diphosphate + 8 Isopentenyl diphosphate <=> di-trans,poly-cis-Undecaprenyl diphosphate + 8 Diphosphate (R06447, EC 2.5.1.31). Catalysed by undecaprenyl diphosphate synthase: GAPWK_2338.
- di-trans,poly-cis-Undecaprenyl diphosphate => di-trans,poly-cis-Undecaprenyl phosphate. di-trans,poly-cis-Undecaprenyl diphosphate + H2O <=> di-trans,poly-cis-Undecaprenyl phosphate + Orthophosphate (R05627, EC 3.6.1.27). Catalysed by undecaprenyl-diphosphatase: GAPWK_0875.

Other genes on the map:
- GAPWK_0037: Monofunctional biosynthetic peptidoglycan transglycosylase [K03814; EC 2.4.99.28]
- GAPWK_0705: Multimodular transpeptidase-transglycosylase [K05366; EC 2.4.99.28, 3.4.16.4]
- GAPWK_2418: Multimodular transpeptidase-transglycosylase [K05365; EC 2.4.99.28, 3.4.16.4]
- GAPWK_0856: Penicillin-insensitive transglycosylase & transpeptidase PBP-1C [K05367; EC 2.4.99.28]
- GAPWK_1716: Multimodular transpeptidase-transglycosylase [K05367; EC 2.4.99.28]
- GAPWK_0495: Cell division protein FtsW [K03588; EC 2.4.99.28]
- GAPWK_2802: Rod shape-determining protein RodA [K05837; EC 2.4.99.28]
- GAPWK_2803: Penicillin-binding protein 2 (PBP-2) [K05515; EC 3.4.16.4]
- GAPWK_0490: Cell division protein FtsI [Peptidoglycan synthetase] [K03587; EC 3.4.16.4]
- GAPWK_2801: D-alanyl-D-alanine carboxypeptidase [K07258; EC 3.4.16.4]
- GAPWK_2076: D-alanyl-D-alanine carboxypeptidase [K07259; EC 3.4.16.4, 3.4.21.-]
- GAPWK_2728: D-alanyl-D-alanine carboxypeptidase family protein [K07260; EC 3.4.17.14]
